UDP-alpha-D-xylose biosynthesis in Fictibacillus enclensis

Class: Nucleotide-sugar biosynthesis. Proteins placed by automatic annotation (unreviewed entries).

Other members. Genes: AS030_04970 (A0A0V8JCX1)
